X-linked properdin deficiency
Mus musculus, Rat Genome Database disease ontology annotations

A complement deficiency characterized by decreased plasma levels of complement factor properdin and increased susceptibility to Neisseria species infections that has material basis in homozygous or hemizygous mutation in PFC on chromosome Xp11.23.

Identifier: DOID:0111768
Synonyms: CFPD; CFP-RELATED CONDITION; complement factor properdin deficiency; PFD; properdin deficiency, type 1; Properdin Deficiency, Type I
Parent terms: is a X-linked recessive disease; is a complement deficiency
Evidence codes: ISO sequence orthology

Genes annotated directly (1):
- Cfp (complement factor properdin): ISO from OMIM; ISO from ClinVar PMID:10698340; ISO from CTD PMID:10909851
